Malonyl-CoA biosynthesis in Cupriavidus cauae

Class: Lipid metabolism. Proteins placed by automatic annotation (unreviewed entries).

Sub-pathway: malonyl-CoA from acetyl-CoA
Step 1 of 1: biotin carboxylase (EC 6.3.4.14). Genes: accC (F1599_02510, A0A5M8BDU9)
  N(6)-biotinyl-L-lysyl-[protein] + hydrogencarbonate + ATP = N(6)-carboxybiotinyl-L-lysyl-[protein] + ADP + phosphate + H(+) [RHEA:13501]
Step 1 of 1: acetyl-CoA carboxytransferase (EC 2.1.3.15). Genes: accD (F1599_14865, A0A5M8AKY2), accA (F1599_01355, A0A5M8BE01)
  N(6)-carboxybiotinyl-L-lysyl-[protein] + acetyl-CoA = N(6)-biotinyl-L-lysyl-[protein] + malonyl-CoA [RHEA:54728]

Not placed at a step:
Other members. Genes: F1599_11925 (A0A5M8APE3)
